Phenylalanine metabolism in Criibacterium bergeronii
Subsystem of 1871336.13 (emmamglass/ProbioticsAndWomensHealth), a genome-scale metabolic model of Criibacterium bergeronii. It holds 9 reactions and 17 genes.
The model file names no subsystems; reactions are grouped by the subsystem or pathway that their identifiers have in BiGG, VMH, KEGG or MetaCyc, so a group may be only a fragment of its pathway.
Gene identifiers with a prefix, such as pvr:PverR02_11345, appear to be sequence matches in KEGG and can belong to other species.

1. N-Benzoylglycine amidohydrolase (rxn01037_c), EC 3.5.1.32
   Hippurate + H2O <=> Benzoate + Glycine  (cytosol)
   Genes: pvr:PverR02_11345 or cti:RALTA_B1819 or lee:DVA44_04765 or ngg:RG540_CH38170 or pfg:AB870_11965

2. Caffeoyl-CoA O-methyltransferase (rxn33688_c), EC 2.1.1.104
   Caffeoyl-CoA + S-Adenosyl-L-methionine <=> Feruloyl-CoA + S-Adenosyl-homocysteine + H+  (cytosol)
   Genes: fnu:FN0314

3. 2-phenylacetamide amidohydrolase (rxn32389_c), EC 3.5.1.4
   2-Phenylacetamide + H2O + H+ <=> NH3 + PACT  (cytosol)
   Genes: paef:R50345_07360 or vei:Veis_0353 or lagg:B0E33_10030

4. Phenylacetate-Coa Ligase (rxn30045_c), EC 6.2.1.30
   CoA + PACT + ATP => AMP + Phenylacetyl-CoA + PPi + 2 H+  (cytosol)
   Genes: dalk:DSCA_28400 or dwd:DSCW_47150 or dba:Dbac_1405

5. R09840 (rxn16681_c), EC 3.1.2.-
   H2O + Phenylacetyl-CoA => 2-phenylacetate + CoA + H+  (cytosol)
   Genes: fpla:A4U99_12630

6. 2-hydroxy-6-ketononotrienedioate hydrolase (rxn04604_c), EC 3.7.1.-, 3.7.1.14
   2-Hydroxy-6-ketononatrienedioate + H2O => Oxopent-4-enoate + H+ + Fumarate  (cytosol)
   Genes: ncl:C5F47_03530

7. 2-Hydroxy-6-Oxonona-2,4-Diene-1,9-Dioate Succinylhydrolase (rxn01895_c), EC 3.7.1.-, 3.7.1.14
   2-Hydroxy-6-oxonona-2,4-diene-1,9-dioate + H2O => Succinate + H+ + Oxopent-4-enoate  (cytosol)
   Genes: ncl:C5F47_03530

8. 3-Hydroxyadipyl-Coa Dehydrogenase (rxn37809_c), EC 1.1.1.157, 1.1.1.35
   (3S)-3-Hydroxyadipyl-CoA + NAD <=> 3-Oxoadipyl-CoA + NADH + H+  (cytosol)
   Genes: phar:NCTC13077_00447

9. Phenylalanine Transaminase (rxn38254_c), EC 2.6.1.1, 2.6.1.5, 2.6.1.57
   Phenylpyruvate + L-Glutamate <=> L-Phenylalanine + 2-Oxoglutarate  (cytosol)
   Genes: roc:HF520_08595 or eac:EAL2_c17840

Genes: dalk:DSCA_28400, dwd:DSCW_47150, dba:Dbac_1405, pvr:PverR02_11345, cti:RALTA_B1819, lee:DVA44_04765, ngg:RG540_CH38170, pfg:AB870_11965, fnu:FN0314, paef:R50345_07360, vei:Veis_0353, lagg:B0E33_10030, ncl:C5F47_03530, phar:NCTC13077_00447, fpla:A4U99_12630, roc:HF520_08595, eac:EAL2_c17840